A KEGG organism pathway
Organism: Agromyces archimandritae (Prokaryotes > Bacteria > Actinomycetota > Agromyces)
Genes are placed on KEGG's reference pathway by orthology. The organism may not use every step.

[Reaction sequence 1 (genes listed for only part of it)]
Step 1: D-Glucose 1-phosphate => dTDP-glucose. dTTP + D-Glucose 1-phosphate <=> Diphosphate + dTDP-glucose (R02328, EC 2.7.7.24). Catalysed by glucose-1-phosphate thymidylyltransferase: rfbA (G127AT_03380).
Step 2: dTDP-glucose => dTDP-4-oxo-6-deoxy-D-glucose. dTDP-glucose <=> dTDP-4-oxo-6-deoxy-D-glucose + H2O (R06513, EC 4.2.1.46). Catalysed by dTDP-glucose 4,6-dehydratase: rfbB (G127AT_03390).
Step 3: dTDP-4-oxo-6-deoxy-D-glucose => dTDP-4-dehydro-beta-L-rhamnose. Reaction R06514. No gene is listed for this step.
Step 4: dTDP-4-dehydro-beta-L-rhamnose => dTDP-L-rhamnose. dTDP-L-rhamnose + NADP+ <=> dTDP-4-dehydro-beta-L-rhamnose + NADPH + H+ (R02777, EC 1.1.1.133). Catalysed by dTDP-4-dehydrorhamnose reductase: rfbD (G127AT_03395).

[Further reactions]
* dTDP-3-methyl-4-oxo-2,6-dideoxy-D-glucose <=> dTDP-3-methyl-4-oxo-2,6-dideoxy-L-allose (R08934, EC 5.1.3.-). Catalysed by 5-epimerase: G127AT_03385.
* dTDP-4-oxo-2,6-dideoxy-D-allose <=> dTDP-4-oxo-2,6-dideoxy-L-mannose (R06433, EC 5.1.3.-). Catalysed by 5-epimerase: G127AT_03385.
* dTDP-3-N,N-dimethylamino-2,3,6-trideoxy-4-keto-D-glucose <=> dTDP-3-N,N-dimethylamino-4-oxo-2,3,6-trideoxy-L-allose (R11046, EC 5.1.3.-). Catalysed by 5-epimerase: G127AT_03385.
* dTDP-6-deoxy-beta-L-talose <=> dTDP-L-rhamnose (R10279, EC 5.1.3.25). Catalysed by dTDP-L-rhamnose 4-epimerase: G127AT_03295.

[Compounds on the reference map, across all species]
D-Glucose 1-phosphate; dTDP-4-dehydro-beta-L-rhamnose; dTDP-glucose; dTDP-6-deoxy-beta-L-talose; dTDP-L-rhamnose; dTDP-4-amino-4,6-dideoxy-D-glucose; dTDP-D-glucuronate; dTDP-3,4-dioxo-2,6-dideoxy-D-glucose; dTDP-D-fucose; dTDP-4-dimethylamino-4,6-dideoxy-5-C-methyl-D-allose; dTDP-4-oxo-5-C-methyl-L-rhamnose; dTDP-4-amino-4,6-dideoxy-5-C-methyl-D-allose; dTDP-4-oxo-6-deoxy-D-glucose; dTDP-3-oxo-6-deoxy-D-glucose; dTDP-3-oxo-4,6-dideoxy-D-glucose; dTDP-3-amino-3,4,6-trideoxy-D-glucose; dTDP-D-desosamine; dTDP-6-deoxy-D-allose; dTDP-3-methyl-4-oxo-2,6-dideoxy-L-allose; dTDP-L-mycarose; Maltol; dTDP-L-megosamine; dTDP-L-olivose; dTDP-L-oleandrose; dTDP-4-oxo-2,6-dideoxy-D-glucose; dTDP-3-amino-3,6-dideoxy-D-glucose; dTDP-4-oxo-6-deoxy-D-allose; dTDP-4-oxo-2,6-dideoxy-L-mannose; dTDP-4-oxo-2,6-dideoxy-D-allose; dTDP-D-mycaminose; dTDP-3-amino-2,3,6-trideoxy-4-keto-D-glucose; dTDP-5-dimethyl-L-lyxose; dTDP-3-oxo-2,6-dideoxy-D-glucose; dTDP-2,6-dideoxy-D-kanosamine; dTDP-D-angolosamine; dTDP-4-oxo-2,3,6-trideoxy-D-glucose; dTDP-4-amino-2,3,4,6-tetradeoxy-D-glucose; dTDP-D-forosamine; dTDP-3-methyl-4-oxo-2,6-dideoxy-D-glucose; dTDP-3-amino-3,6-dideoxy-alpha-D-galactopyranose; dTDP-3-dimethylamino-3,6-dideoxy-alpha-D-galactopyranose; dTDP-3-dehydro-6-deoxy-alpha-D-galactopyranose; dTDP-3-acetamido-3,6-dideoxy-alpha-D-galactopyranose; dTDP-alpha-D-fucofuranose; dTDP-3-O-methyl-4-oxo-2,6-dideoxy-L-mannose; dTDP-3-N,N-dimethylamino-2,3,6-trideoxy-4-keto-D-glucose; dTDP-3-N,N-dimethylamino-4-oxo-2,3,6-trideoxy-L-allose; dTDP-4-hydroxyamino-4,6-dideoxy-alpha-D-glucose; dTDP-4-deoxy-4-thio-alpha-D-digitoxose; dTDP-3-O-methyl-beta-L-rhamnose; dTDP-4-oxo-alpha-D-xylose; dTDP-4-oxo-2-deoxy-alpha-D-pentos-2-ene; dTDP-4-oxo-2-deoxy-beta-L-xylose; dTDP-4-amino-2,4-dideoxy-beta-L-xylose; dTDP-4-methylamino-2,4-dideoxy-beta-L-xylose; dTDP-4-ethylamino-3-O-methyl-2,4-dideoxy-L-threo-pentopyranose; dTDP-3-methyl-4-oxo-alpha-D-ribopyranose; dTDP-madurosamine

The pathway described above: Polyketide sugar unit biosynthesis - Agromyces archimandritae
KEGG pathway aarc00523
Class: Metabolism > Metabolism of terpenoids and polyketides

[Related pathways]
* Novobiocin biosynthesis; Amino sugar and nucleotide sugar metabolism; Streptomycin biosynthesis; Biosynthesis of enediyne antibiotics
